Galactose metabolism in Uliginosibacterium gangwonense DSM 18521
Subsystem of EMBL GEMs Uliginosibacterium gangwonense DSM 18521, a genome-scale metabolic model of Uliginosibacterium gangwonense DSM 18521. It holds 4 reactions and 2 genes.
The model file names no subsystems; reactions are grouped by the subsystem or pathway that their identifiers have in BiGG, VMH, KEGG or MetaCyc, so a group may be only a fragment of its pathway.

1. 6-phospho-beta-galactosidase
   H2O + Lactose-6-phosphate => D-Glucose + D-Galactose 6-phosphate  (cytosol)
   Genes: WP_018608238.1

2. Galactose-6-phosphate isomerase
   D-Galactose 6-phosphate <=> D-Tagatose 6-phosphate  (cytosol)

3. Galactose 1 phosphate uridylyltransferase, EC 2.7.7.64
   Alpha-D-Galactose 1-phosphate + H+ + UTP <=> Diphosphate + UDPgalactose  (cytosol)

4. Raffinose galactohydrolase, EC 3.2.1.22
   H2O + Raffinose => D-Galactose + Sucrose  (cytosol)
   Genes: WP_018608572.1

Genes: WP_018608238.1, WP_018608572.1